Isoleucine, leucine, valine biosynthesis in Nitrososphaera viennensis EN76

Genome GCF_000698785.1 (Nitrososphaerota); 10 of 11 orthologous groups present.

- IlvA, Threonine deaminase (COG1171; EC 4.3.1.19): NVIE_RS00025 (WP_075053450.1, 417 aa)
  L-threonine = 2-oxobutanoate + NH4(+)
- IlvB, Acetolactate synthase large subunit (COG0028; EC 2.2.1.6): NVIE_RS00440 (WP_075053516.1, 592 aa), NVIE_RS04175 (WP_075054162.1, 562 aa)
  2 pyruvate + H(+) = (2S)-2-acetolactate + CO2
- IlvH, Acetolactate synthase small subunit (COG0440; EC 2.2.1.6): NVIE_RS04180 (WP_075054163.1, 165 aa)
  2 pyruvate + H(+) = (2S)-2-acetolactate + CO2
- IlvC, Ketol-acid reductoisomerase (COG0059; EC 1.1.1.86): NVIE_RS13680 (WP_075055751.1, 333 aa)
  (1) (2R)-2,3-dihydroxy-3-methylbutanoate + NADP(+) = (2S)-2-acetolactate + NADPH + H(+). (2) (2R,3R)-2,3-dihydroxy-3-methylpentanoate + NADP(+) = (S)-2-ethyl-2-hydroxy-3-oxobutanoate + NADPH + H(+)
- IlvD, Dihydroxyacid dehydratase (COG0129; EC 4.2.1.9): NVIE_RS02315 (WP_075053841.1, 559 aa)
  (2R)-2,3-dihydroxy-3-methylbutanoate = 3-methyl-2-oxobutanoate + H2O
- LeuA, Isopropylmalate synthase (COG0119; EC 2.3.3.13): NVIE_RS01300 (WP_075053671.1, 408 aa), NVIE_RS04185 (WP_075054164.1, 502 aa)
  3-methyl-2-oxobutanoate + acetyl-CoA + H2O = (2S)-2-isopropylmalate + CoA + H(+)
- LeuC, 3-isopropylmalate dehydratase large subunit (COG0065; EC 4.2.1.33): NVIE_RS03625 (WP_075054068.1, 473 aa), NVIE_RS14210 (WP_075055846.1, 424 aa)
  (2R,3S)-3-isopropylmalate = (2S)-2-isopropylmalate
- LeuD, 3-isopropylmalate dehydratase small subunit (COG0066; EC 4.2.1.33): NVIE_RS03620 (WP_227717460.1, 204 aa), NVIE_RS14205 (WP_227717402.1, 166 aa)
  (2R,3S)-3-isopropylmalate = (2S)-2-isopropylmalate
- IlvE, Branched-chain amino acid aminotransferase (COG0115; EC 2.6.1.42): NVIE_RS03725 (WP_075054086.1, 305 aa), NVIE_RS10145 (WP_227717346.1, 311 aa)
  L-leucine + 2-oxoglutarate = 4-methyl-2-oxopentanoate + L-glutamate
- AspB, Alanine aminotransferase (COG0436; EC 2.6.1.2): NVIE_RS02815 (WP_075053926.1, 464 aa), NVIE_RS13150 (WP_075055666.1, 391 aa)
  L-alanine + 2-oxoglutarate = pyruvate + L-glutamate
Not found in this genome: TyrB (COG1448)
